Organism: Lotus japonicus
Source: MapMan bin assignment (MapMan store resource 543)

Genes assigned to this bin (1):
- lotjagi5g1v0254800

MapMan bin: Carbohydrate metabolism > starch metabolism > degradation > hydrolysis and phosphorolysis > starch-debranching activities > pullulanase (PU1)
Identifier: 3.2.3.3.2.2
Parent bin: Carbohydrate metabolism > starch metabolism > degradation > hydrolysis and phosphorolysis > starch-debranching activities
